# RNA processing > RNA 3'-end processing > snRNA maturation > DSP snRNA processing complex > nuclease component CPSF73-I

Organism: Arabidopsis thaliana
Source: MapMan bin assignment (PLAZA 5.0)

Genes assigned to this bin (1):
- CPSF73-I (cleavage and polyadenylation specificity factor 73-I)

Identifier: 16.3.2.1.5
Parent bin: RNA processing > RNA 3'-end processing > snRNA maturation > DSP snRNA processing complex
